UMP biosynthesis via de novo pathway in Leuconostoc mesenteroides subsp. mesenteroides ATCC 8293

Class: Pyrimidine metabolism. Proteins placed by automatic annotation (unreviewed entries).

Sub-pathway: (S)-dihydroorotate from bicarbonate
Step 1 of 3: carbamoyl-phosphate synthase (glutamine-hydrolyzing) (EC 6.3.5.5); glutaminase (EC 3.5.1.2). Genes: carA (LEUM_1371, Q03WF8), carA (LEUM_1208, Q03WW6)
  hydrogencarbonate + L-glutamine + 2 ATP + H2O = carbamoyl phosphate + L-glutamate + 2 ADP + phosphate + 2 H(+) [RHEA:18633]
  L-glutamine + H2O = L-glutamate + NH4(+) [RHEA:15889]
Step 3 of 3: dihydroorotase (EC 3.5.2.3). Genes: pyrC (LEUM_1209, Q03WW5)
  (S)-dihydroorotate + H2O = N-carbamoyl-L-aspartate + H(+) [RHEA:24296]

Sub-pathway: UMP from orotate
Step 1 of 2: orotate phosphoribosyltransferase (EC 2.4.2.10). Genes: pyrE (LEUM_1205, Q03WW9)
  orotidine 5'-phosphate + diphosphate = orotate + 5-phospho-alpha-D-ribose 1-diphosphate [RHEA:10380]
Step 2 of 2: orotidine-5'-phosphate decarboxylase (EC 4.1.1.23). Genes: pyrF (LEUM_1206, Q03WW8)
  orotidine 5'-phosphate + H(+) = UMP + CO2 [RHEA:11596]

Not placed at a step:
Member: dihydroorotate oxidase (fumarate) (EC 1.3.98.1). Genes: LEUM_1279 (Q03WP6)
  (S)-dihydroorotate + fumarate = orotate + succinate [RHEA:30059]
